Organism: Mycobacterium lacus. Proteins placed by automatic annotation (unreviewed entries).

Sub-pathway: (S)-tetrahydrodipicolinate from L-aspartate
Step 1 of 4: aspartate kinase (EC 2.7.2.4). Genes: ask (MLAC_45660, A0A1X1YF10)
  L-aspartate + ATP = 4-phospho-L-aspartate + ADP [RHEA:23776]
Step 2 of 4: aspartate-semialdehyde dehydrogenase (EC 1.2.1.11). Genes: asd (MLAC_45670, A0A1X1YF13)
  L-aspartate 4-semialdehyde + phosphate + NADP(+) = 4-phospho-L-aspartate + NADPH + H(+) [RHEA:24284]
Step 3 of 4: 4-hydroxy-tetrahydrodipicolinate synthase (EC 4.3.3.7). Genes: dapA (MLAC_26830, A0A1X1YKY8)
  L-aspartate 4-semialdehyde + pyruvate = (2S,4S)-4-hydroxy-2,3,4,5-tetrahydrodipicolinate + H2O + H(+) [RHEA:34171]
Step 4 of 4: 4-hydroxy-tetrahydrodipicolinate reductase (EC 1.17.1.8). Genes: dapB_3 (MLAC_27040, A0A1X1YL89)
  (S)-2,3,4,5-tetrahydrodipicolinate + NAD(+) + H2O = (2S,4S)-4-hydroxy-2,3,4,5-tetrahydrodipicolinate + NADH + H(+) [RHEA:35323]
  (S)-2,3,4,5-tetrahydrodipicolinate + NADP(+) + H2O = (2S,4S)-4-hydroxy-2,3,4,5-tetrahydrodipicolinate + NADPH + H(+) [RHEA:35331]

Sub-pathway: LL-2,6-diaminopimelate from (S)-tetrahydrodipicolinate (succinylase route)
Step 1 of 3: 2,3,4,5-tetrahydropyridine-2,6-dicarboxylate N-succinyltransferase (EC 2.3.1.117). Genes: dapD (MLAC_08290, A0A1X1XWB7)
  (S)-2,3,4,5-tetrahydrodipicolinate + succinyl-CoA + H2O = (S)-2-succinylamino-6-oxoheptanedioate + CoA [RHEA:17325]

Sub-pathway: DL-2,6-diaminopimelate from LL-2,6-diaminopimelate
Step 1 of 1: diaminopimelate epimerase (EC 5.1.1.7). Genes: dapF (MLAC_26580, A0A7I7NL85)
  (2S,6S)-2,6-diaminopimelate = meso-2,6-diaminopimelate [RHEA:15393]

Sub-pathway: L-lysine from DL-2,6-diaminopimelate
Step 1 of 1: diaminopimelate decarboxylase (EC 4.1.1.20). Genes: lysA (MLAC_09610, A0A1X1YH19)
  meso-2,6-diaminopimelate + H(+) = L-lysine + CO2 [RHEA:15101]

Pathway: L-lysine biosynthesis via DAP pathway (amino-acid biosynthesis) in Mycobacterium lacus.
